# Lipid metabolism > galactolipid and sulfolipid biosynthesis > UDP-sulfoquinovose:DAG sulfoquinovosyltransferase

Organism: Triticum turgidum
Source: MapMan bin assignment (PLAZA 5.0)

Genes assigned to this bin (6):
TRITD4Bv1G130540, TRITD3Av1G014730, TRITD2Av1G154670, TRITD3Bv1G018500, TRITD4Av1G040570, TRITD2Bv1G132140

Identifier: 5.3.7
Parent bin: Lipid metabolism > galactolipid and sulfolipid biosynthesis
